Dhx32
Organism: Mus musculus (translated from human by orthology)
Identifier: Q8BZS9
Protein name: Putative pre-mRNA-splicing factor ATP-dependent RNA helicase DHX32

Regulation collected from pathway and interaction resources:
- Signalling regulators without a cited paper, each activates Dhx32: Nek4 [PhosphoNetworks, Wang]
- Binding partners, no direction known: Fam161a [HuRI, IntAct; PMID 25416956, 27107012, 31515488, 32296183]